Organism: Rattus norvegicus (translated from human by orthology)

Regulation collected from pathway and interaction resources:
- A0A0G2JSI8 regulates transcription of [this gene product] [HTRIdb; PMID 20610535]
- E2f4 regulates transcription of [this gene product] [HTRIdb; PMID 17531812]
- Foxo1 (Forkhead box protein O1) induces transcription of [this gene product] [HOCOMOCO, TFactS, DoRothEA confidence A; PMID 12351634]

Target: A6IPU9
Identifier: A6IPU9